Heme O biosynthesis in Pseudodonghicola xiamenensis

Class: Porphyrin-containing compound metabolism. Proteins placed by automatic annotation (unreviewed entries).

Sub-pathway: heme O from protoheme
Step 1 of 1: heme o synthase (EC 2.5.1.141). Genes: ctaB (GCM10010961_27440, A0A8J3H9P1)
  heme b + (2E,6E)-farnesyl diphosphate + H2O = Fe(II)-heme o + diphosphate [RHEA:28070]
